2740517.4 (emmamglass/ProbioticsAndWomensHealth): Fructose and mannose metabolism
Organism: Pseudomonas urethralis
14 reactions and 24 genes.
The model file names no subsystems; reactions are grouped by the subsystem or pathway that their identifiers have in BiGG, VMH, KEGG or MetaCyc, so a group may be only a fragment of its pathway.
Identifiers like psv:PVLB_07835 are KEGG genes, often of other species, which seem to stand in for this genome's matching genes.

reaction | equation | compartment | EC | gene rule | PMID
rxn33633_c: Mannose-1-Phosphate Guanylyltransferase | D-Mannose1-phosphate + GTP -> GDP-mannose + PPi | cytosol | 2.7.7.13 | psv:PVLB_07835 or nde:NIDE3388 or ppu:PP_1277 or salb:XNR_5456 | -
rxn00638_c: GDP-D-mannose:NAD+ 6-oxidoreductase | GDP-mannose + H2O + 2 NAD <-> GDP-D-mannuronate + 2 NADH + 3 H+ | cytosol | 1.1.1.132 | ppw:PputW619_0889 or psv:PVLB_15470 | -
rxn06224_c: Protein-N(pai)-phosphohistidine:sugar N(pai)-phosphotransferase | D-Mannitol + Protein N-pros-phosphohistidine <-> Protein histidine + 1-O-phosphonato-D-mannitol | cytosol | 2.7.1.69 | dat:HRM2_08670 | -
rxn15351_c: Protein-N(pai)-phosphohistidine:sugar N(pai)-phosphotransferase | beta-D-Mannose + Protein N-pros-phosphohistidine <-> D-mannose-6-phosphate + Protein histidine | cytosol | 2.7.1.69 | lpq:AF91_15385 or lalw:BTM29_03550 or lzh:D1B17_12095 | -
rxn32684_c: D-mannose-6-phosphate aldose-ketose-isomerase | D-mannose-6-phosphate <-> 6-O-phosphonato-beta-D-fructofuranose | cytosol | 5.3.1.8 | psv:PVLB_07835 or bxe:Bxe_A3713 or ppu:PP_1277 | -
rxn32754_c: D-Mannose 6-phosphate 1,6-phosphomutase | D-Mannose1-phosphate <-> D-mannose-6-phosphate | cytosol | 5.4.2.8 | ppuh:B479_26180 or salb:XNR_5456 | -
rxn06348_c: Protein-N(pai)-phosphohistidine:sugar N(pai)-phosphotransferase | D-Fructose + Protein N-pros-phosphohistidine <-> D-fructose-1-phosphate + Protein histidine | cytosol | 2.7.1.69 | mro:MROS_0370 or ppg:PputGB1_0829 | -
rxn38459_c: D-Fructose 1-phosphate D-glyceraldehyde-3-phosphate-lyase | D-fructose-1-phosphate <-> Glycerone-phosphate + D-Glyceraldehyde | cytosol | 4.1.2.13 | ppw:PputW619_0506 | -
rxn31851_c: L-Fuculose-1-Phosphate Lactaldehyde-Lyase | L-Fuculose1-phosphate <-> L-Lactaldehyde + Glycerone-phosphate | cytosol | 4.1.2.17 | pmos:O165_011095 or swi:Swit_1648 | -
rxn30019_c: Fructose-1-Phosphate Kinase | ATP + D-fructose-1-phosphate <-> ADP + H+ + D-fructose-1,6-bisphosphate | cytosol | 2.7.1.56 | ppg:PputGB1_0828 | -
rxn00627_c: ATP:D-fructose 1-phosphotransferase | ATP + D-Fructose <-> D-fructose-1-phosphate + ADP + H+ | cytosol | 2.7.1.3 | ghl:GM160_00165 | -
rxn14044_c: L-fucose:NAD+ 1-oxidoreductase | L-Fucose + NAD <-> L-Fucono-1,5-lactone + NADH + H+ | cytosol | 1.1.1.122 | kuy:FY550_09495 or ppg:PputGB1_2031 or hadh:FRZ61_39140 | -
rxn15088_c: beta-D-Fructan fructohydrolase | Levan + H2O <-> D-Fructose | cytosol | 3.2.1.80 | marf:CJ739_2575 | -
rxn08113_c: D-Allose-6-Phosphate Aldose-Ketose-Isomerase | D-Allose 6-phosphate <-> Allulose 6-phosphate | cytosol | 5.3.1.- | pcay:FRD00_24375 | -